Path2Models BMID000000141814: Xylene degradation
Organism: Trypanosoma brucei brucei (strain 927/4 GUTat10.1)
1 reaction.
The model assigns no subsystems; reactions are grouped by the KEGG pathway of their KEGG reaction, so a group may be only a fragment of its pathway. Arrows are two-way because the pipeline did not curate directions.

1. acetaldehyde:NAD+ oxidoreductase (CoA-acetylating) (MNXR353_i), EC 1.2.1.10
   H(+) + NADH(2-) + acetyl-CoA(4-) <-> CoA + acetaldehyde + NAD(+)  (intracellular)
   KEGG R00228